Path2Models BMID000000141934: Methane metabolism
Organism: Candida tropicalis (strain ATCC MYA-3404 / T1)
23 reactions and 35 genes.
The model assigns no subsystems; reactions are grouped by the KEGG pathway of their KEGG reaction, so a group may be only a fragment of its pathway. Arrows are two-way because the pipeline did not curate directions.

1. D-fructose-1,6-bisphosphate D-glyceraldehyde-3-phosphate-lyase (glycerone-phosphate-forming) (MNXR2184_i), EC 4.1.2.13
   D-fructofuranose 1,6-bisphosphate(4-) ⇌ D-glyceraldehyde 3-phosphate + glycerone phosphate  (intracellular)
   Genes: FBA1
   KEGG R01068, R01070

2. ATP:glycerone phosphotransferase (MNXR1537_i), EC 2.7.1.29
   H(+) + ADP + glycerone phosphate ⇌ ATP + glycerone  (intracellular)
   Genes: DAK2
   KEGG R01011

3. ATP:D-fructose-6-phosphate 1-phosphotransferase (MNXR39694_i), EC 2.7.1.11
   H(+) + D-fructofuranose 1,6-bisphosphate(4-) + ADP ⇌ ATP + beta-D-fructofuranose 6-phosphate(2-)  (intracellular)
   Genes: PFK2 or PFK1 or FBP1
   KEGG R00756, R04779

4. D-Fructose-1,6-bisphosphate 1-phosphohydrolase (MNXR39683_i), EC 3.1.3.11
   H2O + D-fructofuranose 1,6-bisphosphate(4-) ⇌ beta-D-fructofuranose 6-phosphate(2-) + phosphate  (intracellular)
   Genes: FBP1 or PFK2 or PFK1
   KEGG R00762, R04780

5. Acetate:CoA ligase (AMP-forming) (MNXR453_i), EC 6.2.1.1
   diphosphate(3-) + AMP + acetyl-CoA(4-) ⇌ CoA + acetate + ATP  (intracellular)
   Genes: ACS1 or ACS2
   KEGG R00235

6. 3-Phosphoserine:2-oxoglutarate aminotransferase (MNXR32268_i), EC 2.6.1.52
   2-oxoglutarate + O-phospho-L-serine ⇌ 3-phospho-hydroxypyruvate + L-glutamate  (intracellular)
   Genes: CTRG_01662 or CTRG_01663
   KEGG R04173

7. 3-Phospho-D-glycerate:NAD+ 2-oxidoreductase (MNXR4184_i), EC 1.1.1.95
   H(+) + NADH(2-) + 3-phospho-hydroxypyruvate ⇌ 3-phospho-D-glycerate + NAD(+)  (intracellular)
   Genes: SER33
   KEGG R01513

8. 2-Phospho-D-glycerate 2,3-phosphomutase (MNXR4195_i), EC 5.4.2.1, 5.4.2.4
   3-phospho-D-glycerate ⇌ 2-phospho-D-glycerate  (intracellular)
   Genes: GPM1 or CTRG_01681 or CTRG_04308 or GPM2
   KEGG R01518

9. 2-phospho-D-glycerate hydro-lyase (phosphoenolpyruvate-forming) (MNXR1898_i), EC 4.2.1.11
   H2O + phosphoenolpyruvate ⇌ 2-phospho-D-glycerate  (intracellular)
   Genes: ENO1 or CTRG_04184
   KEGG R00658

10. (S)-malate:NAD+ oxidoreductase (MNXR3464_i), EC 1.1.1.299, 1.1.1.37, 1.1.1.38
   H(+) + NADH(2-) + oxaloacetate ⇌ NAD(+) + (S)-malate  (intracellular)
   Genes: MDH1-1 or MDH1 or MDH1-3
   KEGG R00342

11. Formate:NAD+ oxidoreductase (MNXR2200_i), EC 1.2.1.2
   formate + NAD(+) ⇌ NADH(2-) + CO(2)  (intracellular)
   Genes: FDH1 or CTRG_05359
   KEGG R00519

12. pyruvate:ferredoxin 2-oxidoreductase (CoA-acetylating) (MNXR56605_i), EC 1.2.7.-, 1.2.7.1
   H(+) + CO(2) + reduced ferredoxin + acetyl-CoA(4-) ⇌ CoA + oxidized ferredoxin + pyruvate  (intracellular)
   Genes: LPD1 or PDA1 or LAT1 or PDB1
   KEGG R01196

13. ATP:pyruvate,water phosphotransferase (MNXR4414_i), EC 2.7.9.2
   H2O + pyruvate + ATP ⇌ 2 H(+) + AMP + phosphoenolpyruvate + phosphate  (intracellular)
   Genes: CDC19
   KEGG R00199

14. phosphate:oxaloacetate carboxy-lyase (adding phosphate;phosphoenolpyruvate-forming) (MNXR4381_i), EC 4.1.1.31
   H(+) + oxaloacetate + phosphate ⇌ CO(2) + H2O + phosphoenolpyruvate  (intracellular)
   Genes: PCK1
   KEGG R00345

15. S-(hydroxymethyl)glutathione dehydrogenase (MNXR2062_i), EC 1.-.-.-, 1.1.1.284
   H(+) + NADH(2-) + S-formylglutathionate(1-) ⇌ S-(hydroxymethyl)glutathione(1-) + NAD(+)  (intracellular)
   Genes: FDH3
   KEGG R06983

16. methanol:NAD+ oxidoreductase (MNXR640_i), EC 1.1.1.244
   H(+) + NADH(2-) + formaldehyde ⇌ methanol + NAD(+)  (intracellular)
   Genes: CAT1
   KEGG R00605

17. Methanol:oxygen oxidereductase (MNXR10335_i), EC 1.1.3.13
   hydrogen peroxide + formaldehyde ⇌ methanol + dioxygen  (intracellular)
   Genes: CAT1
   KEGG R00608

18. methanol:ferricytochrome-c oxidoreductase (MNXR14745_i), EC 1.1.2.7
   2 H(+) + 2 ferrocytochrome c + formaldehyde ⇌ methanol + 2 ferricytochrome c  (intracellular)
   Genes: CAT1
   KEGG R01146

19. O-phospho-L-serine phosphohydrolase (MNXR4486_i), EC 3.1.3.2, 3.1.3.26, 3.1.3.3, 3.1.3.8
   H2O + O-phospho-L-serine ⇌ L-serine + phosphate  (intracellular)
   Genes: SER2
   KEGG R00582

20. L-Serine:glyoxylate aminotransferase (MNXR5465_i), EC 2.6.1.45
   L-serine + glyoxylate ⇌ glycine + 3-hydroxypyruvate  (intracellular)
   Genes: CTRG_02765 or SHM1 or SHM2
   KEGG R00588

21. 5,10-Methylenetetrahydrofolate:glycine hydroxymethyltransferase (MNXR2619_i), EC 2.1.2.1
   (6R)-5,10-methylenetetrahydrofolate + H2O + glycine ⇌ L-serine + (6S)-5,6,7,8-tetrahydrofolate  (intracellular)
   Genes: SHM1 or SHM2 or GCV1
   KEGG R00945

22. 5,10-methylenetetrahydromethanopterin:glycine hydroxymethyltransferase (MNXR18595_i), EC 2.1.2.-, 2.1.2.1
   H2O + glycine + 5,10-methylenetetrahydromethanopterin(3-) ⇌ L-serine + 5,6,7,8-tetrahydromethanopterin(3-)  (intracellular)
   Genes: SHM1 or SHM2
   KEGG R09099

23. S-Formylglutathione hydrolase (MNXR4826_i), EC 3.1.2.12
   H2O + S-formylglutathionate(1-) ⇌ H(+) + formate + glutathione  (intracellular)
   Genes: CTRG_05888
   KEGG R00527

Genes: FBA1, ENO1, CTRG_04184, GPM1, CTRG_01681, CTRG_04308, GPM2, PFK2, PFK1, FBP1, ACS1, ACS2, MDH1-1, MDH1, MDH1-3, CTRG_02765, SHM1, SHM2, SER33, CTRG_01662, CTRG_01663, SER2, GCV1, DAK2, FDH1, CTRG_05359, CTRG_05888, FDH3, CAT1, LPD1, PDA1, LAT1, PDB1, PCK1, CDC19